One subsystem of EMBL GEMs Alicycliphilus denitrificans K601, a genome-scale metabolic model of Alicycliphilus denitrificans K601: 12 reactions and 18 genes.
The model file names no subsystems; reactions are grouped by the subsystem or pathway that their identifiers have in BiGG, VMH, KEGG or MetaCyc, so a group may be only a fragment of its pathway.

1. Alanine glyoxylate aminotransferase  irreversible, EC 2.6.1.44
   L-Alanine + Glyoxylate ⇌ Glycine + Pyruvate  (cytosol)
   Genes: WP_013723228.1

2. Glycine hydroxymethyltransferase, reversible, EC 2.1.2.1
   L-Serine + 5,6,7,8-Tetrahydrofolate ⇌ Glycine + H2O + 5,10-Methylenetetrahydrofolate  (cytosol)
   Genes: WP_013518768.1

3. Glycine C-acetyltransferase, EC 2.3.1.37
   Acetyl-CoA + Glycine ⇌ L-2-Amino-3-oxobutanoate + CoA  (cytosol)

4. D-serine dehydrogenase
   NADP+ + D-Serine ⇌ 2-Aminomalonate semialdehyde + H+ + NADPH  (cytosol)
   Genes: WP_013521134.1

5. L-serine dehydrogenase, EC 1.1.1.276
   NADP+ + L-Serine ⇌ 2-Aminomalonate semialdehyde + H+ + NADPH  (cytosol)
   Genes: WP_013521134.1

6. Glycerate kinase, EC 2.7.1.31
   ATP + (R)-Glycerate → D-Glycerate 2-phosphate + ADP + H+  (cytosol)
   Genes: WP_013721655.1

7. Phosphoglycerate dehydrogenase, EC 1.1.1.95
   3-Phospho-D-glycerate + NAD+ → 3-Phosphohydroxypyruvate + H+ + NADH  (cytosol)
   Genes: WP_009238667.1 or WP_013517261.1 or WP_013517836.1 or WP_013519007.1

8. Phosphoserine transaminase, EC 2.6.1.52
   3-Phosphohydroxypyruvate + L-Glutamate → 2-Oxoglutarate + O-Phospho-L-serine  (cytosol)
   Genes: WP_013722034.1

9. Phosphoserine phosphatase (L-serine), EC 3.1.3.3
   H2O + O-Phospho-L-serine → Phosphate + L-Serine  (cytosol)
   Genes: WP_013518186.1 or WP_013518281.1

10. L-serine deaminase, EC 4.3.1.19
   L-Serine → Ammonium + Pyruvate  (cytosol)
   Genes: WP_013517039.1 or WP_013517056.1 or WP_013517697.1 or WP_013721652.1 or WP_013723077.1

11. Sarcosine oxidase, EC 1.5.3.1
   H2O + O2 + Sarcosine → Formaldehyde + Glycine + Hydrogen peroxide  (cytosol)
   Genes: WP_013518853.1

12. D-serine deaminase, EC 4.3.1.18
   D-Serine → Ammonium + Pyruvate  (cytosol)
   Genes: WP_013722166.1

Genes: WP_013723228.1, WP_013521134.1, WP_013518768.1, WP_013721655.1, WP_009238667.1, WP_013517261.1, WP_013517836.1, WP_013519007.1, WP_013722034.1, WP_013518186.1, WP_013518281.1, WP_013518853.1, WP_013722166.1, WP_013517039.1, WP_013517056.1, WP_013517697.1, WP_013721652.1, WP_013723077.1

Subsystem: Glycine and Serine Metabolism